16bestgem Ascophyllum nodosum MALE: PWY-8279
Organism: Ascophyllum nodosum
28 reactions and 56 genes.

- an acetoacetyl-[acp] + NADPH + H+ -> a (3R)-3-hydroxybutanoyl-[acp] + NADP+ in the cytosol. acetoacetyl-[acyl-carrier protein] reductase, encoded by (A_nodosum_M_contig807_11_1) or (A_nodosum_M_contig6874_7_2) or (A_nodosum_M_contig1911_2_1 and A_nodosum_M_contig1911_3_1) or (A_nodosum_M_contig312_59_3) or (A_nodosum_M_contig1911_3_1) or (A_nodosum_M_contig474_27_1) or (A_nodosum_M_contig6874_7_2 and A_nodosum_M_contig807_11_1) or (A_nodosum_M_contig1911_2_1) or (A_nodosum_M_contig1114_3_1 and A_nodosum_M_contig2158_2_1 and A_nodosum_M_contig571_17_1 and A_nodosum_M_contig571_18_1 and A_nodosum_M_contig571_4_1 and A_nodosum_M_contig571_10_1 and A_nodosum_M_contig1803_6_1 and A_nodosum_M_contig735_32_1 and A_nodosum_M_contig5069_1_1 and A_nodosum_M_contig145_2_2 and A_nodosum_M_contig629_2_1 and A_nodosum_M_contig5434_1_1 and A_nodosum_M_contig2158_1_1 and A_nodosum_M_contig1114_1_1 and A_nodosum_M_contig571_2_1 and A_nodosum_M_contig571_11_1 and A_nodosum_M_contig3656_2_1 and A_nodosum_M_contig1195_10_1 and A_nodosum_M_contig5134_1_1) or (A_nodosum_M_contig3381_3_1 and A_nodosum_M_contig3414_4_1 and A_nodosum_M_contig5713_4_1 and A_nodosum_M_contig3414_5_1) or (A_nodosum_M_contig887_20_2) or (A_nodosum_M_contig1520_3_1).
- a (3R)-3-hydroxybutanoyl-[acp] -> H2O + a (2E)-but-2-enoyl-[acp] in the cytosol. (3R)-3-hydroxybutanoyl-[acyl-carrier-protein] hydratase, encoded by A_nodosum_M_contig69_70_1.
- a (2E)-but-2-enoyl-[acp] + NADPH + H+ -> a butanoyl-[acp] + NADP+ in the cytosol. crotonyl-[acyl-carrier protein] reductase (NADP), encoded by (A_nodosum_M_contig731_30_1) or (A_nodosum_M_contig175_13_1).
- a butanoyl-[acp] + a malonyl-[acp] + H+ -> a 3-oxohexanoyl-[acp] + CO2 + a soluble [acyl-carrier protein] in the cytosol. 3-oxo-hexanoyl-[acyl-carrier protein] synthase, encoded by (A_nodosum_M_contig28_31_5) or (A_nodosum_M_contig1448_10_1) or (A_nodosum_M_contig93_46_4) or (A_nodosum_M_contig1448_10_1 and A_nodosum_M_contig28_31_5) or (A_nodosum_M_contig93_46_24) or (A_nodosum_M_contig653_8_1) or (A_nodosum_M_contig1448_7_1) or (A_nodosum_M_contig596_25_1) or (A_nodosum_M_contig608_9_1).
- a 3-oxohexanoyl-[acp] + NADPH + H+ -> a (3R)-3-hydroxyhexanoyl-[acp] + NADP+ in the cytosol. 3-hydroxyhexanoyl-[acyl-carrier protein] reductase, encoded by (A_nodosum_M_contig807_11_1) or (A_nodosum_M_contig6874_7_2) or (A_nodosum_M_contig1911_2_1 and A_nodosum_M_contig1911_3_1) or (A_nodosum_M_contig312_59_3) or (A_nodosum_M_contig1911_3_1) or (A_nodosum_M_contig474_27_1) or (A_nodosum_M_contig6874_7_2 and A_nodosum_M_contig807_11_1) or (A_nodosum_M_contig1911_2_1) or (A_nodosum_M_contig1114_3_1 and A_nodosum_M_contig2158_2_1 and A_nodosum_M_contig571_17_1 and A_nodosum_M_contig571_18_1 and A_nodosum_M_contig571_4_1 and A_nodosum_M_contig571_10_1 and A_nodosum_M_contig1803_6_1 and A_nodosum_M_contig735_32_1 and A_nodosum_M_contig5069_1_1 and A_nodosum_M_contig145_2_2 and A_nodosum_M_contig629_2_1 and A_nodosum_M_contig5434_1_1 and A_nodosum_M_contig2158_1_1 and A_nodosum_M_contig1114_1_1 and A_nodosum_M_contig571_2_1 and A_nodosum_M_contig571_11_1 and A_nodosum_M_contig3656_2_1 and A_nodosum_M_contig1195_10_1 and A_nodosum_M_contig5134_1_1) or (A_nodosum_M_contig3381_3_1 and A_nodosum_M_contig3414_4_1 and A_nodosum_M_contig5713_4_1 and A_nodosum_M_contig3414_5_1) or (A_nodosum_M_contig887_20_2) or (A_nodosum_M_contig1520_3_1).
- a (3R)-3-hydroxyhexanoyl-[acp] -> a (2E)-hex-2-enoyl-[acp] + H2O in the cytosol. (3R)-3-Hydroxybutanoyl-[acyl-carrier-protein] hydro-lyase, encoded by A_nodosum_M_contig69_70_1.
- a (2E)-hex-2-enoyl-[acp] + NADPH + H+ -> a hexanoyl-[acp] + NADP+ in the cytosol. trans hex-2-enoyl-[acp] reductase, encoded by (A_nodosum_M_contig731_30_1) or (A_nodosum_M_contig175_13_1).
- a hexanoyl-[acp] + a malonyl-[acp] + H+ -> a 3-oxooctanoyl-[acp] + CO2 + a soluble [acyl-carrier protein] in the cytosol. 3-oxo-octanoyl-[acyl-carrier protein] synthase, encoded by (A_nodosum_M_contig1448_10_1) or (A_nodosum_M_contig28_31_5) or (A_nodosum_M_contig1448_10_1 and A_nodosum_M_contig28_31_5) or (A_nodosum_M_contig608_9_1) or (A_nodosum_M_contig93_46_4) or (A_nodosum_M_contig93_46_24) or (A_nodosum_M_contig653_8_1) or (A_nodosum_M_contig1448_7_1) or (A_nodosum_M_contig596_25_1).
- a 3-oxooctanoyl-[acp] + NADPH + H+ -> a (3R)-3-hydroxyoctanoyl-[acp] + NADP+ in the cytosol. 3-oxo-octanoyl-[acyl-carrier protein] reductase, encoded by (A_nodosum_M_contig6874_7_2) or (A_nodosum_M_contig1911_3_1) or (A_nodosum_M_contig807_11_1) or (A_nodosum_M_contig312_59_3) or (A_nodosum_M_contig1911_2_1) or (A_nodosum_M_contig1911_2_1 and A_nodosum_M_contig1911_3_1) or (A_nodosum_M_contig6874_7_2 and A_nodosum_M_contig807_11_1) or (A_nodosum_M_contig1114_3_1 and A_nodosum_M_contig2158_2_1 and A_nodosum_M_contig571_17_1 and A_nodosum_M_contig571_18_1 and A_nodosum_M_contig571_4_1 and A_nodosum_M_contig571_10_1 and A_nodosum_M_contig1803_6_1 and A_nodosum_M_contig735_32_1 and A_nodosum_M_contig5069_1_1 and A_nodosum_M_contig145_2_2 and A_nodosum_M_contig629_2_1 and A_nodosum_M_contig5434_1_1 and A_nodosum_M_contig2158_1_1 and A_nodosum_M_contig1114_1_1 and A_nodosum_M_contig571_2_1 and A_nodosum_M_contig571_11_1 and A_nodosum_M_contig3656_2_1 and A_nodosum_M_contig1195_10_1 and A_nodosum_M_contig5134_1_1) or (A_nodosum_M_contig474_27_1) or (A_nodosum_M_contig3381_3_1 and A_nodosum_M_contig3414_4_1 and A_nodosum_M_contig5713_4_1 and A_nodosum_M_contig3414_5_1) or (A_nodosum_M_contig887_20_2) or (A_nodosum_M_contig1520_3_1).
- a (3R)-3-hydroxyoctanoyl-[acp] -> a (2E)-oct-2-enoyl-[acp] + H2O in the cytosol. (3R)-3-hydroxyoctanoyl-[acyl-carrier protein] hydro-lyase (oct-2-enoyl-[acyl-carrier protein]-forming), encoded by A_nodosum_M_contig69_70_1.
- a (2E)-oct-2-enoyl-[acp] + NADPH + H+ -> an octanoyl-[acp] + NADP+ in the cytosol. trans oct-2-enoyl-[acyl-carrier protein] reductase, encoded by (A_nodosum_M_contig731_30_1) or (A_nodosum_M_contig175_13_1).
- an octanoyl-[acp] + a malonyl-[acp] + H+ -> a 3-oxodecanoyl-[acp] + CO2 + a soluble [acyl-carrier protein] in the cytosol. 3-oxo-decanoyl-[acyl-carrier protein] synthase, encoded by (A_nodosum_M_contig1448_10_1) or (A_nodosum_M_contig28_31_5) or (A_nodosum_M_contig608_9_1).
- a 3-oxodecanoyl-[acp] + NADPH + H+ -> a (3R)-3-hydroxydecanoyl-[acp] + NADP+ in the cytosol. 3-oxo-decanoyl-[acyl-carrier protein] reductase, encoded by (A_nodosum_M_contig6874_7_2) or (A_nodosum_M_contig807_11_1) or (A_nodosum_M_contig312_59_3) or (A_nodosum_M_contig1911_2_1) or (A_nodosum_M_contig887_20_2) or (A_nodosum_M_contig1911_2_1 and A_nodosum_M_contig1911_3_1) or (A_nodosum_M_contig1911_3_1) or (A_nodosum_M_contig474_27_1) or (A_nodosum_M_contig6874_7_2 and A_nodosum_M_contig807_11_1) or (A_nodosum_M_contig1114_3_1 and A_nodosum_M_contig2158_2_1 and A_nodosum_M_contig571_17_1 and A_nodosum_M_contig571_18_1 and A_nodosum_M_contig571_4_1 and A_nodosum_M_contig571_10_1 and A_nodosum_M_contig1803_6_1 and A_nodosum_M_contig735_32_1 and A_nodosum_M_contig5069_1_1 and A_nodosum_M_contig145_2_2 and A_nodosum_M_contig629_2_1 and A_nodosum_M_contig5434_1_1 and A_nodosum_M_contig2158_1_1 and A_nodosum_M_contig1114_1_1 and A_nodosum_M_contig571_2_1 and A_nodosum_M_contig571_11_1 and A_nodosum_M_contig3656_2_1 and A_nodosum_M_contig1195_10_1 and A_nodosum_M_contig5134_1_1) or (A_nodosum_M_contig3381_3_1 and A_nodosum_M_contig3414_4_1 and A_nodosum_M_contig5713_4_1 and A_nodosum_M_contig3414_5_1) or (A_nodosum_M_contig1520_3_1).
- a (3R)-3-hydroxydecanoyl-[acp] -> a (2E)-dec-2-enoyl-[acp] + H2O in the cytosol. (3R)-3-hydroxydecanoyl-[acyl-carrier protein] hydro-lyase, encoded by A_nodosum_M_contig69_70_1.
- a (2E)-dec-2-enoyl-[acp] + NADPH + H+ -> a decanoyl-[acp] + NADP+ in the cytosol. trans-Δ2-decenoyl-[acp]reductase, encoded by (A_nodosum_M_contig731_30_1) or (A_nodosum_M_contig175_13_1).
- a decanoyl-[acp] + a malonyl-[acp] + H+ -> a 3-oxododecanoyl-[acp] + CO2 + a soluble [acyl-carrier protein] in the cytosol. 3-oxo-dodecanoyl-[acyl-carrier protein] synthase, encoded by (A_nodosum_M_contig1448_10_1) or (A_nodosum_M_contig28_31_5) or (A_nodosum_M_contig608_9_1).
- a 3-oxododecanoyl-[acp] + NADPH + H+ -> a (3R)-3-hydroxydodecanoyl-[acp] + NADP+ in the cytosol. 3-oxo-dodecanoyl-[acyl-carrier protein] reductase, encoded by (A_nodosum_M_contig807_11_1) or (A_nodosum_M_contig6874_7_2) or (A_nodosum_M_contig1911_2_1 and A_nodosum_M_contig1911_3_1) or (A_nodosum_M_contig312_59_3) or (A_nodosum_M_contig1911_3_1) or (A_nodosum_M_contig474_27_1) or (A_nodosum_M_contig6874_7_2 and A_nodosum_M_contig807_11_1) or (A_nodosum_M_contig1911_2_1) or (A_nodosum_M_contig1114_3_1 and A_nodosum_M_contig2158_2_1 and A_nodosum_M_contig571_17_1 and A_nodosum_M_contig571_18_1 and A_nodosum_M_contig571_4_1 and A_nodosum_M_contig571_10_1 and A_nodosum_M_contig1803_6_1 and A_nodosum_M_contig735_32_1 and A_nodosum_M_contig5069_1_1 and A_nodosum_M_contig145_2_2 and A_nodosum_M_contig629_2_1 and A_nodosum_M_contig5434_1_1 and A_nodosum_M_contig2158_1_1 and A_nodosum_M_contig1114_1_1 and A_nodosum_M_contig571_2_1 and A_nodosum_M_contig571_11_1 and A_nodosum_M_contig3656_2_1 and A_nodosum_M_contig1195_10_1 and A_nodosum_M_contig5134_1_1) or (A_nodosum_M_contig3381_3_1 and A_nodosum_M_contig3414_4_1 and A_nodosum_M_contig5713_4_1 and A_nodosum_M_contig3414_5_1) or (A_nodosum_M_contig887_20_2) or (A_nodosum_M_contig1520_3_1).
- a (3R)-3-hydroxydodecanoyl-[acp] -> a (2E)-dodec-2-enoyl-[acp] + H2O in the cytosol. (3R)-3-Hydroxybutanoyl-[acyl-carrier-protein] hydro-lyase, encoded by A_nodosum_M_contig69_70_1.
- a (2E)-dodec-2-enoyl-[acp] + NADPH + H+ -> a dodecanoyl-[acp] + NADP+ in the cytosol. trans dodec-2-enoyl-[acyl-carrier protein] reductase, encoded by (A_nodosum_M_contig731_30_1) or (A_nodosum_M_contig175_13_1).
- a dodecanoyl-[acp] + a malonyl-[acp] + H+ -> a 3-oxotetradecanoyl-[acp] + CO2 + a soluble [acyl-carrier protein] in the cytosol. dodecanoyl-[acyl-carrier-protein]:malonyl-[acyl-carrier-protein], encoded by (A_nodosum_M_contig1448_10_1) or (A_nodosum_M_contig28_31_5) or (A_nodosum_M_contig608_9_1).
- a 3-oxotetradecanoyl-[acp] + NADPH + H+ -> a (3R)-3-hydroxytetradecanoyl-[acp] + NADP+ in the cytosol. 3-oxo-meristoyl-[acyl-carrier protein] reductase, encoded by (A_nodosum_M_contig6874_7_2) or (A_nodosum_M_contig312_59_3) or (A_nodosum_M_contig1911_3_1) or (A_nodosum_M_contig807_11_1) or (A_nodosum_M_contig474_27_1) or (A_nodosum_M_contig6874_7_2 and A_nodosum_M_contig807_11_1) or (A_nodosum_M_contig1114_3_1 and A_nodosum_M_contig2158_2_1 and A_nodosum_M_contig571_17_1 and A_nodosum_M_contig571_18_1 and A_nodosum_M_contig571_4_1 and A_nodosum_M_contig571_10_1 and A_nodosum_M_contig1803_6_1 and A_nodosum_M_contig735_32_1 and A_nodosum_M_contig5069_1_1 and A_nodosum_M_contig145_2_2 and A_nodosum_M_contig629_2_1 and A_nodosum_M_contig5434_1_1 and A_nodosum_M_contig2158_1_1 and A_nodosum_M_contig1114_1_1 and A_nodosum_M_contig571_2_1 and A_nodosum_M_contig571_11_1 and A_nodosum_M_contig3656_2_1 and A_nodosum_M_contig1195_10_1 and A_nodosum_M_contig5134_1_1) or (A_nodosum_M_contig3381_3_1 and A_nodosum_M_contig3414_4_1 and A_nodosum_M_contig5713_4_1 and A_nodosum_M_contig3414_5_1) or (A_nodosum_M_contig1911_2_1 and A_nodosum_M_contig1911_3_1) or (A_nodosum_M_contig1911_2_1) or (A_nodosum_M_contig887_20_2) or (A_nodosum_M_contig1520_3_1).
- a (3R)-3-hydroxytetradecanoyl-[acp] -> a (2E)-tetradec-2-enoyl-[acp] + H2O in the cytosol. (3R)-3-Hydroxypalmitoyl-[acyl-carrier-protein] hydro-lyase, encoded by A_nodosum_M_contig69_70_1.
- a (2E)-tetradec-2-enoyl-[acp] + NADPH + H+ -> a myristoyl-[acp] + NADP+ in the cytosol. trans tetradec-2-enoyl-[acyl-carrier-protein] reductase, encoded by (A_nodosum_M_contig731_30_1) or (A_nodosum_M_contig175_13_1).
- a myristoyl-[acp] + a malonyl-[acp] + H+ -> a 3-oxohexadecanoyl-[acp] + CO2 + a soluble [acyl-carrier protein] in the cytosol. 3-oxo-palmitoyl-[acyl-carrier protein] synthase, encoded by (A_nodosum_M_contig1448_10_1) or (A_nodosum_M_contig28_31_5) or (A_nodosum_M_contig608_9_1).
- a 3-oxohexadecanoyl-[acp] + NADPH + H+ -> a (3R)-3-hydroxyhexadecanoyl-[acp] + NADP+ in the cytosol. 3-oxo-palmitoyl-[acyl-carrier protein] reductase, encoded by (A_nodosum_M_contig312_59_3) or (A_nodosum_M_contig1911_3_1) or (A_nodosum_M_contig6874_7_2) or (A_nodosum_M_contig807_11_1) or (A_nodosum_M_contig1911_2_1) or (A_nodosum_M_contig1911_2_1 and A_nodosum_M_contig1911_3_1) or (A_nodosum_M_contig474_27_1) or (A_nodosum_M_contig3381_3_1 and A_nodosum_M_contig3414_4_1 and A_nodosum_M_contig5713_4_1 and A_nodosum_M_contig3414_5_1) or (A_nodosum_M_contig1520_3_1).
- a (3R)-3-hydroxyhexadecanoyl-[acp] -> H2O + a (2E)-hexadec-2-enoyl-[acp] in the cytosol. (3R)-3-hydroxypalmitoyl-[acyl-carrier protein] hydro-lyase (hexadec-2-enoyl-[acyl-carrier protein]-forming), encoded by A_nodosum_M_contig69_70_1.
- a palmitoyl-[acp] + H2O -> palmitate + a soluble [acyl-carrier protein] + H+ in the cytosol. myristoyl-[acyl-carrier-protein] hydrolase, encoded by (A_nodosum_M_contig17_39_1) or (A_nodosum_M_contig2346_6_1) or (A_nodosum_M_contig313_33_1) or (A_nodosum_M_contig313_33_1 and A_nodosum_M_contig2346_6_1).
- palmitate + coenzyme A + ATP -> palmitoyl-CoA + diphosphate + AMP in the cytosol. Palmitate:CoA ligase (AMP-forming), encoded by (A_nodosum_M_contig4_71_2) or (A_nodosum_M_contig582_2_3 and A_nodosum_M_contig582_4_5) or (A_nodosum_M_contig2028_25_1) or (A_nodosum_M_contig193_5_4) or (A_nodosum_M_contig298_31_1) or (A_nodosum_M_contig4059_5_1) or (A_nodosum_M_contig83_13_1) or (A_nodosum_M_contig44_57_1) or (A_nodosum_M_contig4091_1_1) or (A_nodosum_M_contig51_137_1) or (A_nodosum_M_contig582_4_5) or (A_nodosum_M_contig582_2_3).

Genes: A_nodosum_M_contig69_70_1, A_nodosum_M_contig807_11_1, A_nodosum_M_contig6874_7_2, A_nodosum_M_contig1911_2_1, A_nodosum_M_contig1911_3_1, A_nodosum_M_contig312_59_3, A_nodosum_M_contig474_27_1, A_nodosum_M_contig1114_3_1, A_nodosum_M_contig2158_2_1, A_nodosum_M_contig571_17_1, A_nodosum_M_contig571_18_1, A_nodosum_M_contig571_4_1, A_nodosum_M_contig571_10_1, A_nodosum_M_contig1803_6_1, A_nodosum_M_contig735_32_1, A_nodosum_M_contig5069_1_1, A_nodosum_M_contig145_2_2, A_nodosum_M_contig629_2_1, A_nodosum_M_contig5434_1_1, A_nodosum_M_contig2158_1_1, A_nodosum_M_contig1114_1_1, A_nodosum_M_contig571_2_1, A_nodosum_M_contig571_11_1, A_nodosum_M_contig3656_2_1, A_nodosum_M_contig1195_10_1, A_nodosum_M_contig5134_1_1, A_nodosum_M_contig3381_3_1, A_nodosum_M_contig3414_4_1, A_nodosum_M_contig5713_4_1, A_nodosum_M_contig3414_5_1, A_nodosum_M_contig887_20_2, A_nodosum_M_contig1520_3_1, A_nodosum_M_contig731_30_1, A_nodosum_M_contig175_13_1, A_nodosum_M_contig28_31_5, A_nodosum_M_contig1448_10_1, A_nodosum_M_contig93_46_4, A_nodosum_M_contig93_46_24, A_nodosum_M_contig653_8_1, A_nodosum_M_contig1448_7_1, A_nodosum_M_contig596_25_1, A_nodosum_M_contig608_9_1, A_nodosum_M_contig17_39_1, A_nodosum_M_contig2346_6_1, A_nodosum_M_contig313_33_1, A_nodosum_M_contig4_71_2, A_nodosum_M_contig582_2_3, A_nodosum_M_contig582_4_5, A_nodosum_M_contig2028_25_1, A_nodosum_M_contig193_5_4, A_nodosum_M_contig298_31_1, A_nodosum_M_contig4059_5_1, A_nodosum_M_contig83_13_1, A_nodosum_M_contig44_57_1, A_nodosum_M_contig4091_1_1, A_nodosum_M_contig51_137_1